One subsystem of 698956.3 (emmamglass/Gardnerella_Pangenome), a genome-scale metabolic model of Gardnerella lacydonensis: 3 reactions and 5 genes.
The model file names no subsystems; reactions are grouped by the subsystem or pathway that their identifiers have in BiGG, VMH, KEGG or MetaCyc, so a group may be only a fragment of its pathway.
Gene identifiers with a prefix, such as cyp:PCC8801_1785, appear to be sequence matches in KEGG and can belong to other species.

- N2 + 8 Reducedferredoxin + 16 H2O + 16 ATP ⇌ 8 Oxidizedferredoxin + H2 + 16 ADP + 16 Phosphate + 2 NH3 + 6 H+ in the cytosol. reduced ferredoxin:dinitrogen oxidoreductase (ATP-hydrolysing) (EC 1.18.6.1), encoded by cyp:PCC8801_1785.
- Nitrite + 3 NADH + 4 H+ → NH4OH + H2O + 3 NAD in the cytosol. ammonium-hydroxide:NADP+ oxidoreductase (EC 1.7.1.4), encoded by mah:MEALZ_2286.
- Carbamate + ATP ⇌ ADP + Carbamoylphosphate in the cytosol. ATP:carbamate phosphotransferase (EC 2.7.2.2), encoded by haxi:HAALTHF_04080n or gvh:HMPREF9231_0807 or gvh:HMPREF9231_0806.

Genes: cyp:PCC8801_1785, mah:MEALZ_2286, haxi:HAALTHF_04080n, gvh:HMPREF9231_0807, gvh:HMPREF9231_0806

Subsystem: Nitrogen metabolism